Fatty acid beta-oxidation in Corallococcus terminator

Class: Lipid metabolism. Proteins placed by automatic annotation (unreviewed entries).

Member: 3-hydroxyacyl-CoA dehydrogenase (EC 1.1.1.35). Genes: D7V88_13405 (A0A3A8J2A7), fadJ (D7V88_01045, A0A3A8JEU8), D7V88_00875 (A0A3A8JNI1)
  a (3S)-3-hydroxyacyl-CoA + NAD(+) = a 3-oxoacyl-CoA + NADH + H(+) [RHEA:22432]
Other members. Genes: D7V88_29225 (A0A3A8I7D9)
